Organism: Tripterygium wilfordii
Source: MapMan bin assignment (PLAZA 5.0)

Methylase (2):
TWI63G1300, TWI32G0718

Methylase (2):
TWI09G1119, TWI73G0330

TDRD3-TOP3B reader complex (2):
TWI63G1391 TWI34G0637

MapMan bin: Chromatin organisation > post-translational histone modification > histone arginine methylation
Identifier: 12.3.4
Parent bin: Chromatin organisation > post-translational histone modification
Child terms with annotated genes: Chromatin organisation > post-translational histone modification > histone arginine methylation > histone methylase (PRMT1) (2); Chromatin organisation > post-translational histone modification > histone arginine methylation > histone methylase (PRMT4) (2); Chromatin organisation > post-translational histone modification > histone arginine methylation > TDRD3-TOP3B methyl-arginine reader complex (2)
